A KEGG organism pathway
Organism: Parastagonospora nodorum (Eukaryotes > Fungi > Ascomycetes > Dothideomycetes)
Projected from a reference pathway through KEGG orthologs, so not all of it need apply to this organism.

[Interactions and regulation (reference wiring, genes placed by orthology)]
- SNOG_03553 [PEX1] is linked to SNOG_04535 [PEX6] (relation type not given).
- SNOG_15871 [PEX7] is linked to SNOG_16534 [PEX5] (relation type not given).
- SNOG_16534 [PEX5] is linked to SNOG_08105 (relation type not given).
- SNOG_04401 [PEX13] is linked to SNOG_08105 (relation type not given).

[Genes]
- SNOG_01758: hypothetical protein [K13335]
- SNOG_15360: hypothetical protein [K13336]
- SNOG_20052: hypothetical protein [K13337]
- SNOG_03553: hypothetical protein [K13338; EC 3.6.4.-]
- SNOG_04535: hypothetical protein [K13339; EC 3.6.4.-]
- SNOG_15871: hypothetical protein [K13341]
- SNOG_16534: hypothetical protein [K13342]
- SNOG_08105 (SNOG_08106): hypothetical protein [K13343]
- SNOG_04401: hypothetical protein [K13344]
- SNOG_08951: hypothetical protein [K13345]
- SNOG_03692: hypothetical protein [K13346; EC 2.3.2.27]
- SNOG_00062: hypothetical protein [K06664; EC 2.3.2.27, 2.3.2.36]
- SNOG_11347: hypothetical protein [K13348]
- SNOG_14550: hypothetical protein [K13348]
- SNOG_04281: hypothetical protein [K13350]
- SNOG_12438: hypothetical protein [K13352]
- SNOG_05589: hypothetical protein [K13354]
- SNOG_11028: hypothetical protein [K01796; EC 5.1.99.4]
- SNOG_01644: hypothetical protein [K00477; EC 1.14.11.18]
- SNOG_05063: hypothetical protein [K00232; EC 1.3.3.6]
- SNOG_05259: hypothetical protein [K00232; EC 1.3.3.6]
- SNOG_05110: hypothetical protein [K08764; EC 2.3.1.176]
- SNOG_13072: hypothetical protein [K08764; EC 2.3.1.176]
- SNOG_04151: hypothetical protein [K07513; EC 2.3.1.16]
- SNOG_13439: hypothetical protein [K07513; EC 2.3.1.16]
- SNOG_06131: hypothetical protein [K07513; EC 2.3.1.16]
- SNOG_07990: hypothetical protein [K07513; EC 2.3.1.16]
- SNOG_16377 (SNOG_16378): hypothetical protein [K13237; EC 1.3.1.124]
- SNOG_06483: hypothetical protein [K12663; EC 5.3.3.21]
- SNOG_11396: hypothetical protein [K15628; EC 7.6.2.4]
- SNOG_07325: hypothetical protein [K15628; EC 7.6.2.4]
- SNOG_13642: hypothetical protein [K01897; EC 6.2.1.3]
- SNOG_01812: hypothetical protein [K01897; EC 6.2.1.3]
- SNOG_00666: hypothetical protein [K13239; EC 5.3.3.8]
- SNOG_01677: hypothetical protein [K13239; EC 5.3.3.8]
- SNOG_15528: hypothetical protein [K03426; EC 3.6.1.22]
- SNOG_05975: hypothetical protein [K00624; EC 2.3.1.7]
- SNOG_01233: hypothetical protein [K00624; EC 2.3.1.7]
- SNOG_03909: hypothetical protein [K00869; EC 2.7.1.36]
- SNOG_05049: hypothetical protein [K00830; EC 2.6.1.44, 2.6.1.45, 2.6.1.51]
- SNOG_08645: hypothetical protein [K00273; EC 1.4.3.3]
- SNOG_11599: hypothetical protein [K00273; EC 1.4.3.3]
- SNOG_08792: hypothetical protein [K00273; EC 1.4.3.3]
- SNOG_10311: hypothetical protein [K00273; EC 1.4.3.3]
- SNOG_01446: hypothetical protein [K00031; EC 1.1.1.42]
- SNOG_08398: hypothetical protein [K00306; EC 1.5.3.1, 1.5.3.7]
- SNOG_07579: hypothetical protein [K00306; EC 1.5.3.1, 1.5.3.7]
- SNOG_09447: hypothetical protein [K00306; EC 1.5.3.1, 1.5.3.7]
- SNOG_14483: hypothetical protein [K00306; EC 1.5.3.1, 1.5.3.7]
- SNOG_08187: hypothetical protein [K00306; EC 1.5.3.1, 1.5.3.7]
- SNOG_07488: hypothetical protein [K01640; EC 4.1.3.4]
- SNOG_16101: hypothetical protein [K11517; EC 1.1.3.15]
- SNOG_03222 (SNOG_03223): hypothetical protein [K03781; EC 1.11.1.6]
- SNOG_03173: hypothetical protein [K03781; EC 1.11.1.6]
- SNOG_14133: hypothetical protein [K03781; EC 1.11.1.6]
- SNOG_14863: hypothetical protein [K03781; EC 1.11.1.6]
- SNOG_02698: hypothetical protein [K11187; EC 1.11.1.24]
- SNOG_09681: hypothetical protein [K04565; EC 1.15.1.1]
- SNOG_00134: hypothetical protein [K04564; EC 1.15.1.1]
- SNOG_03882: hypothetical protein [K04564; EC 1.15.1.1]
- SNOG_06374: hypothetical protein [K04564; EC 1.15.1.1]
- SNOG_14994: hypothetical protein [K08726; EC 3.3.2.10, 3.1.3.76]
- SNOG_12792: hypothetical protein [K08726; EC 3.3.2.10, 3.1.3.76]
- SNOG_13781 (SNOG_13782): hypothetical protein [K08726; EC 3.3.2.10, 3.1.3.76]
- SNOG_01009: hypothetical protein [K13299; EC 2.5.1.18]
- SNOG_07509: hypothetical protein [K00106; EC 1.17.1.4, 1.17.3.2]
- SNOG_04191: hypothetical protein [K00106; EC 1.17.1.4, 1.17.3.2]

The pathway described above: Peroxisome - Parastagonospora nodorum
KEGG pathway pno04146
Class: Cellular Processes > Transport and catabolism
